XMP biosynthesis via de novo pathway in Rhodoplanes roseus

Class: Purine metabolism. Proteins placed by automatic annotation (unreviewed entries).

Sub-pathway: XMP from IMP
Step 1 of 1: IMP dehydrogenase (EC 1.1.1.205). Genes: guaB (CH341_27575, A0A327KIG3)
  IMP + NAD(+) + H2O = XMP + NADH + H(+) [RHEA:11708]
